Organism: Corynebacterium flavescens. Proteins placed by automatic annotation (unreviewed entries).

Sub-pathway: (S)-malate from fumarate
Step 1 of 1: fumarate hydratase (EC 4.2.1.2). Genes: aspA (CFLV_04645, A0A1L7CL09)
  (S)-malate = fumarate + H2O [RHEA:12460]

Sub-pathway: oxaloacetate from (S)-malate (quinone route)
Step 1 of 1: malate dehydrogenase (quinone) (EC 1.1.5.4). Genes: mqo (CFLV_07665, A0A1L7CMK3)
  (S)-malate + a quinone = a quinol + oxaloacetate [RHEA:46012]

Sub-pathway: isocitrate from oxaloacetate
Step 1 of 2: citrate synthase (unknown stereospecificity) (EC 2.3.3.16); citrate (Si)-synthase (EC 2.3.3.1). Genes: CFLV_02895 (A0A1L7CK55), CFLV_03920 (A0A1L7CKU5)
  oxaloacetate + acetyl-CoA + H2O = citrate + CoA + H(+) [RHEA:16845]
Step 2 of 2: aconitate hydratase (EC 4.2.1.3); 2-methylisocitrate dehydratase (EC 4.2.1.99). Genes: acnA (CFLV_06490, A0A1L7CM12)
  citrate = D-threo-isocitrate [RHEA:10336]
  (2S,3R)-3-hydroxybutane-1,2,3-tricarboxylate = 2-methyl-cis-aconitate + H2O [RHEA:17941]

Sub-pathway: succinyl-CoA from 2-oxoglutarate (dehydrogenase route)
Step 1 of 1: dihydrolipoyllysine-residue succinyltransferase (EC 2.3.1.61); oxoglutarate dehydrogenase (succinyl-transferring) (EC 1.2.4.2). Genes: kgd (CFLV_04900, A0A1L7CLB0)
  N(6)-[(R)-dihydrolipoyl]-L-lysyl-[protein] + succinyl-CoA = N(6)-[(R)-S(8)-succinyldihydrolipoyl]-L-lysyl-[protein] + CoA [RHEA:15213]
  N(6)-[(R)-lipoyl]-L-lysyl-[protein] + 2-oxoglutarate + H(+) = N(6)-[(R)-S(8)-succinyldihydrolipoyl]-L-lysyl-[protein] + CO2 [RHEA:12188]

Pathway: tricarboxylic acid cycle (carbohydrate metabolism) in Corynebacterium flavescens.
